Organism: Cardamine hirsuta
Source: MapMan bin assignment (PLAZA 5.0)

Genes assigned to this bin (1):
- CARHR078250

MapMan bin: Cellular respiration > glycolysis > cytosolic glycolysis > glyceraldehyde 3-phosphate dehydrogenase activities > NAD-dependent glyceraldehyde 3-phosphate dehydrogenase
Identifier: 2.1.1.4.1
Parent bin: Cellular respiration > glycolysis > cytosolic glycolysis > glyceraldehyde 3-phosphate dehydrogenase activities
